# Carbohydrate metabolism > oxidative pentose phosphate pathway > non-oxidative phase

Organism: Chondrus crispus
Source: MapMan bin assignment (Mercator4 X4, Ensembl Plants 39)

Carbohydrate metabolism > oxidative pentose phosphate pathway > non-oxidative phase > ribose 5-phosphate isomerase (1):
CHC_T00009264001

Carbohydrate metabolism > oxidative pentose phosphate pathway > non-oxidative phase > transketolase (2):
- CHC_T00005040001 (hypothetical protein)
- CHC_T00009390001 (transketolase)

Identifier: 3.10.2
Parent bin: Carbohydrate metabolism > oxidative pentose phosphate pathway
Child terms with annotated genes: Carbohydrate metabolism > oxidative pentose phosphate pathway > non-oxidative phase > ribose 5-phosphate isomerase (1); Carbohydrate metabolism > oxidative pentose phosphate pathway > non-oxidative phase > transketolase (2)
